Organism: Mycobacterium riyadhense. Proteins placed by automatic annotation (unreviewed entries).

Member: glycerol-3-phosphate dehydrogenase [NAD(P)(+)] (EC 1.1.1.94); glycerol-3-phosphate dehydrogenase (NAD(+)) (EC 1.1.1.8). Genes: gpsA (AWC22_07815, A0A1X2AUT4), gpsA (AWC22_11925, A0A1X2DC51)
  sn-glycerol 3-phosphate + NAD(+) = dihydroxyacetone phosphate + NADH + H(+) [RHEA:11092]
  sn-glycerol 3-phosphate + NADP(+) = dihydroxyacetone phosphate + NADPH + H(+) [RHEA:11096]

Pathway: glycerophospholipid metabolism (membrane lipid metabolism) in Mycobacterium riyadhense.
